A KEGG organism pathway
Organism: Pseudomonas defluvii (Prokaryotes > Bacteria > other Gammaproteobacteria > Pseudomonas)
Projected from a reference pathway through KEGG orthologs, so not all of it need apply to this organism.
Only part of this genome's gene assignments is listed here.

Genes
* petA (QEP73_00620): ubiquinol-cytochrome c reductase iron-sulfur subunit [K00411; EC 7.1.1.8]

This pathway is Efferocytosis - Pseudomonas defluvii.
KEGG pathway pdeu04148
Class: Cellular Processes > Transport and catabolism
